Organism: Thermophilibacter immobilis LZLJ-2, genome GCF_015277515.1 (Actinomycetota); 7 of 16 orthologous groups of one pathway present.

- GltA, Citrate synthase (COG0372; EC 2.3.3.16): INP52_RS02105 (WP_228478425.1, 455 aa)
- AcnA, Aconitase A (COG1048; EC 4.2.1.3): INP52_RS05475 (WP_194369764.1, 890 aa)
- Icd, Isocitrate dehydrogenase (COG0538; EC 1.1.1.42): INP52_RS08255 (WP_194370782.1, 404 aa)
- LeuB, Isocitrate dehydrogenase (COG0473; EC 1.1.1.42): INP52_RS04900 (WP_232364347.1, 304 aa), INP52_RS07880 (WP_194370649.1, 376 aa)
- SdhA, Succinate dehydrogenase, flavoprotein subunit (COG1053; EC 1.3.5.1): INP52_RS07065 (WP_194370344.1, 494 aa)
- FumC, Fumarase hydratase, class II (COG0114; EC 4.2.1.2): INP52_RS02675 (WP_228478391.1, 470 aa)
- Mdh, Malate dehydrogenase (COG0039; EC 1.1.1.37): INP52_RS00230 (WP_194371384.1, 313 aa)
Not found in this genome: AcnB (COG1049), IcdM (COG2838), SucA (COG0567), SucD (COG0074), SucC (COG0045), SdhB/FrdB (COG0479), TtdA (COG1951), FumA (COG1838), AllD (COG2055)

Pathway or system: TCA cycle.
